# Chromatin organisation > histone chaperone activities > HIRA histone chaperone complex > component CABIN1

Organism: Chenopodium quinoa
Source: MapMan bin assignment (PLAZA 5.0)

Genes assigned to this bin (2):
- LOC110705513 (uncharacterized LOC110705513)
- LOC110740233 (uncharacterized LOC110740233)

Identifier: 12.2.3.3
Parent bin: Chromatin organisation > histone chaperone activities > HIRA histone chaperone complex
